MapMan bin: Protein modification > phosphorylation > protein aspartate phosphatase superfamily > FCP phosphatase families > subcluster H/CPL3-4 phosphatase
Species: Aegilops tauschii
Database: MapMan bin assignment (PLAZA 5.0)
Identifier: 18.4.26.1.6
Parent bin: Protein modification > phosphorylation > protein aspartate phosphatase superfamily > FCP phosphatase families

Genes assigned to this bin (2):
- AET1Gv20594800
- AET4Gv20406400
